XMP biosynthesis via de novo pathway in Aquirufa nivalisilvae

Class: Purine metabolism. Proteins placed by automatic annotation (unreviewed entries).

Sub-pathway: XMP from IMP
Step 1 of 1: IMP dehydrogenase (EC 1.1.1.205). Genes: guaB (HME7025_00639, A0A2S2DSZ3)
  IMP + NAD(+) + H2O = XMP + NADH + H(+) [RHEA:11708]
